LPS O-antigen biosynthesis in Pseudomonas agarici

Class: Bacterial outer membrane biogenesis. Proteins placed by automatic annotation (unreviewed entries).

Member: dTDP-4-dehydrorhamnose reductase (EC 1.1.1.133). Genes: AWM79_01220 (A0A0X1SWK8), AWM79_15270 (A0A0X1T3Z1)
  dTDP-beta-L-rhamnose + NADP(+) = dTDP-4-dehydro-beta-L-rhamnose + NADPH + H(+) [RHEA:21796]
